Glutamate biosynthesis IV

Organism: Secale cereale
Source: Plant Reactome R-SCR-1119535; GO: L-glutamate biosynthetic process (GO:0097054)

Inferred computationally, by protein orthology, from the curated rice pathway; names of forms and residue numbers follow that pathway's proteins.

Parent pathway: Amino acid biosynthesis

Steps:

Step 1: glutamate synthesis (NADH dependent) plastidic
NADH + H+ + L-Gln + 2OG → NAD+ + 2 L-Glu
Takes place in: plastid stroma
Catalyst: SECCE3Rv1G0186480, glutamate synthase (NADH) activity (EC 1.4.1.14)
Where:
  L-Gln = L-glutamine zwitterion
  2OG = 2-oxoglutarate(2-)
  L-Glu = L-glutamate(1-)
Follows, from another pathway: Formation of L-Gln from L-Glu in cytosol (in Glutamine biosynthesis I)

Participating genes (1): SECCE3Rv1G0186480